# O-Antigen nucleotide sugar biosynthesis - Microbulbifer sp. THAF38
KEGG pathway mict00541
Organism: Microbulbifer sp. THAF38 (Prokaryotes > Bacteria > other Gammaproteobacteria > Microbulbifer)
The steps and any description are KEGG's general ones. This genome's genes are matched to them by orthology.
Class: Metabolism > Glycan biosynthesis and metabolism

The O-antigen is a repetitive glycan polymer with a repeat unit of two to six sugar residues, and comprises the outermost and immunogenic domain of the lipopolysaccharide (map00540). Most of the sugar residues are derived from nucleotide sugars and the genes for their biosynthesis seem to be well conserved among Gram-negative bacterial species. They include UDP-sugars synthesized from Glc-1P via UDP-Glc or from GlcNAc-1P via UDP-GlcNAc, GDP-sugars synthesized from Fru-6P via GDP-Man, and dTDP-sugars and CDP-sugars synthesized from Glc-1P via dTDP-Glc and CDP-Glc, respectively. CMP-sugars are also synthesized from UDP-GlcNAc. The O-antigen nucleotide sugar biosynthesis genes often form gene clusters with glycosyltransferase genes and other processing genes such as for translocation and polymerization.

CMP-KDO biosynthesis, ribulose-5P => CMP-KDO (module M00063, complete in this genome)
(1) D-Ribulose 5-phosphate <=> D-Arabinose 5-phosphate. D-Arabinose 5-phosphate <=> D-Ribulose 5-phosphate (R01530, EC 5.3.1.13). Catalysed by arabinose-5-phosphate isomerase: kdsD (FIU95_15825).
(2) D-Arabinose 5-phosphate => 3-Deoxy-D-manno-octulosonate 8-phosphate. 3-Deoxy-D-manno-octulosonate 8-phosphate + Orthophosphate <=> Phosphoenolpyruvate + D-Arabinose 5-phosphate + H2O (R03254, EC 2.5.1.55). Catalysed by 2-dehydro-3-deoxyphosphooctonate aldolase (KDO 8-P synthase): kdsA (FIU95_14895).
(3) 3-Deoxy-D-manno-octulosonate 8-phosphate => 3-Deoxy-D-manno-octulosonate. 3-Deoxy-D-manno-octulosonate 8-phosphate + H2O <=> 3-Deoxy-D-manno-octulosonate + Orthophosphate (R03350, EC 3.1.3.45). Catalysed by 3-deoxy-D-manno-octulosonate 8-phosphate phosphatase (KDO 8-P phosphatase): kdsC (FIU95_15830).
(4) 3-Deoxy-D-manno-octulosonate => CMP-3-deoxy-D-manno-octulosonate. CTP + 3-Deoxy-D-manno-octulosonate <=> Diphosphate + CMP-3-deoxy-D-manno-octulosonate (R03351, EC 2.7.7.38). Catalysed by 3-deoxy-manno-octulosonate cytidylyltransferase (CMP-KDO synthetase): kpsU (FIU95_04295), kdsB (FIU95_10585).

dTDP-L-Rha biosynthesis, Glc-1P => dTDP-L-Rha (module M00793, complete in this genome)
(1) D-Glucose 1-phosphate => dTDP-glucose. dTTP + D-Glucose 1-phosphate <=> Diphosphate + dTDP-glucose (R02328, EC 2.7.7.24). Catalysed by glucose-1-phosphate thymidylyltransferase: rmlA1 (FIU95_04245), rmlA2 (FIU95_04345).
(2) dTDP-glucose => dTDP-4-oxo-6-deoxy-D-glucose. dTDP-glucose <=> dTDP-4-oxo-6-deoxy-D-glucose + H2O (R06513, EC 4.2.1.46). Catalysed by dTDP-glucose 4,6-dehydratase: rfbB (FIU95_04260).
(3) dTDP-4-oxo-6-deoxy-D-glucose <=> dTDP-4-dehydro-beta-L-rhamnose (R06514, EC 5.1.3.13). Catalysed by dTDP-4-dehydrorhamnose 3,5-epimerase: rmlC (FIU95_04250).
(4) dTDP-4-dehydro-beta-L-rhamnose => dTDP-L-rhamnose. dTDP-L-rhamnose + NADP+ <=> dTDP-4-dehydro-beta-L-rhamnose + NADPH + H+ (R02777, EC 1.1.1.133). Catalysed by dTDP-4-dehydrorhamnose reductase: rfbD (FIU95_02570), rmlD1 (FIU95_04255).

UDP-QuiNAc biosynthesis, UDP-GlcNAc => UDP-QuiNAc (module M01009, complete in this genome)
(1) UDP-N-acetyl-alpha-D-glucosamine => UDP-2-acetamido-4-dehydro-2,6-dideoxyglucose. UDP-N-acetyl-alpha-D-glucosamine <=> UDP-2-acetamido-4-dehydro-2,6-dideoxyglucose + H2O (R10266, EC 4.2.1.135). Catalysed by UDP-N-acetylglucosamine 4,6-dehydratase: pglF (FIU95_07200).
(2) UDP-2-acetamido-4-dehydro-2,6-dideoxyglucose => UDP-2-acetamido-2,6-dideoxy-alpha-D-glucose. UDP-2-acetamido-4-dehydro-2,6-dideoxyglucose + NADPH + H+ <=> UDP-2-acetamido-2,6-dideoxy-alpha-D-glucose + NADP+ (R12556, EC 1.1.1.426). Catalysed by UDP-N-acetyl-alpha-D-quinovosamine dehydrogenase: rmd (FIU95_08965). Alternatively: UDP-2-acetamido-4-dehydro-2,6-dideoxyglucose + NADH + H+ <=> UDP-2-acetamido-2,6-dideoxy-alpha-D-glucose + NAD+ (R12760, EC 1.1.1.426). Catalysed by UDP-N-acetyl-alpha-D-quinovosamine dehydrogenase: rmd.

UDP-ManNAcA biosynthesis, UDP-GlcNAc => UDP-ManNAcA (module M01014, complete in this genome)
(1) UDP-N-acetyl-alpha-D-glucosamine <=> UDP-N-acetyl-D-mannosamine (R00420, EC 5.1.3.14). Catalysed by UDP-N-acetylglucosamine 2-epimerase (non-hydrolysing): wecB (FIU95_04355).
(2) UDP-N-acetyl-D-mannosamine => UDP-N-acetyl-D-mannosaminouronate. UDP-N-acetyl-D-mannosamine + 2 NAD+ + H2O <=> UDP-N-acetyl-D-mannosaminouronate + 2 NADH + 2 H+ (R03317, EC 1.1.1.336). Catalysed by UDP-N-acetyl-D-mannosaminuronic acid dehydrogenase: wbpA (FIU95_04360).

GDP-DDmanHep biosynthesis, sedoheptulose-7P => GDP-DDmanHep (module M01028, partly present)
(1) Sedoheptulose 7-phosphate <=> D-glycero-alpha-D-manno-Heptose 7-phosphate (R09769, EC 5.3.1.28). Catalysed by D-sedoheptulose 7-phosphate isomerase: gmhA (FIU95_15630).
(2) D-glycero-alpha-D-manno-Heptose 7-phosphate => D-glycero-alpha-D-manno-Heptose 1,7-bisphosphate. Reaction R09770. No gene is listed for this step.
(3) D-glycero-alpha-D-manno-Heptose 1,7-bisphosphate => D-glycero-alpha-D-manno-Heptose 1-phosphate. D-glycero-alpha-D-manno-Heptose 1,7-bisphosphate + H2O <=> D-glycero-alpha-D-manno-Heptose 1-phosphate + Orthophosphate (R09771, EC 3.1.3.83). Catalysed by D-glycero-D-manno-heptose 1,7-bisphosphate phosphatase: FIU95_00070.
(4) D-glycero-alpha-D-manno-Heptose 1-phosphate => GDP-D-glycero-alpha-D-manno-heptose. Reaction R09772. No gene is listed for this step.

Further reactions
* UDP-glucose => UDP-glucuronate. UDP-glucose + H2O + 2 NAD+ <=> UDP-glucuronate + 2 NADH + 2 H+ (R00286, EC 1.1.1.22). Catalysed by UDPglucose 6-dehydrogenase: ywqF (FIU95_19000).
* Sedoheptulose 7-phosphate <=> D-glycero-beta-D-manno-Heptose 7-phosphate (R05645, EC 5.3.1.28). Catalysed by D-sedoheptulose 7-phosphate isomerase: gmhA.
* D-glycero-beta-D-manno-Heptose 1,7-bisphosphate => D-glycero-beta-D-manno-Heptose 1-phosphate. D-glycero-beta-D-manno-Heptose 1,7-bisphosphate + H2O <=> D-glycero-beta-D-manno-Heptose 1-phosphate + Orthophosphate (R05647, EC 3.1.3.82). Catalysed by D-glycero-D-manno-heptose 1,7-bisphosphate phosphatase: FIU95_00070.
* D-Mannose 1-phosphate <=> GDP-mannose. GTP + D-Mannose 1-phosphate <=> Diphosphate + GDP-mannose (R00885, EC 2.7.7.13). Catalysed by mannose-1-phosphate guanylyltransferase / mannose-6-phosphate isomerase: algA (FIU95_02555).
* D-Glucose 1-phosphate <=> UDP-glucose. UTP + D-Glucose 1-phosphate <=> Diphosphate + UDP-glucose (R00289, EC 2.7.7.9). Catalysed by UTP--glucose-1-phosphate uridylyltransferase: gtaB (FIU95_02585), galU (FIU95_04300).
* N-Acetyl-alpha-D-glucosamine 1-phosphate => UDP-N-acetyl-alpha-D-glucosamine. UTP + N-Acetyl-alpha-D-glucosamine 1-phosphate <=> Diphosphate + UDP-N-acetyl-alpha-D-glucosamine (R00416, EC 2.7.7.23). Catalysed by bifunctional UDP-N-acetylglucosamine pyrophosphorylase / glucosamine-1-phosphate N-acetyltransferase: glmU (FIU95_20965).

Compounds on the reference map, across all species
UDP-glucose; UDP-N-acetyl-alpha-D-glucosamine; UDP-alpha-D-galactose; D-Fructose 6-phosphate; GDP-mannose; D-Glucose 1-phosphate; CMP-N-acetylneuraminate; UDP-glucuronate; UDP-N-acetyl-D-galactosamine; N-Acetylneuraminate; D-Mannose 6-phosphate; GDP-L-fucose; CDP-glucose; UDP-D-galacturonate; D-Mannose 1-phosphate; N-Acetyl-D-mannosamine; dTDP-4-dehydro-beta-L-rhamnose; dTDP-glucose; UDP-N-acetyl-D-mannosamine; CDP-4-dehydro-6-deoxy-D-glucose; GDP-4-dehydro-6-deoxy-D-mannose; CDP-abequose; UDP-L-iduronate; GDP-6-deoxy-D-talose; GDP-6-deoxy-D-mannose; dTDP-6-deoxy-beta-L-talose; dTDP-L-rhamnose; CDP-3,6-dideoxy-D-glucose; CDP-3,6-dideoxy-D-mannose; UDP-alpha-D-galactofuranose; dTDP-4-amino-4,6-dideoxy-D-glucose; CDP-4-dehydro-3,6-dideoxy-D-glucose; dTDP-4-amino-4,6-dideoxy-D-galactose; N-Acetyl-alpha-D-glucosamine 1-phosphate; UDP-N-acetyl-2-amino-2-deoxy-D-glucuronate; UDP-2-acetamido-4-dehydro-2,6-dideoxyglucose; UDP-2-acetamido-4-amino-2,4,6-trideoxy-alpha-D-glucose; dTDP-4-acetamido-4,6-dideoxy-D-glucose; UDP-N-acetyl-D-mannosaminouronate; dTDP-D-fucose; dTDP-4-oxo-6-deoxy-D-glucose; dTDP-3-oxo-6-deoxy-D-glucose; dTDP-3-amino-3,6-dideoxy-D-glucose; UDP-N-acetyl-D-galactosaminuronic acid; CDP-4-dehydro-3,6-dideoxy-D-glucose epimer; CDP-ascarylose; UDP-2,3-diacetamido-2,3-dideoxy-alpha-D-glucuronate; UDP-2,3-diacetamido-2,3-dideoxy-alpha-D-mannuronate; UDP-2-acetamido-2,6-dideoxy-beta-L-arabino-hexos-4-ulose; dTDP-3-amino-3,6-dideoxy-alpha-D-galactopyranose; dTDP-3-dehydro-6-deoxy-alpha-D-galactopyranose; UDP-4-amino-4,6-dideoxy-N-acetyl-beta-L-altrosamine; UDP-2,4-bis(acetamido)-2,4,6-trideoxy-beta-L-altropyranose; 2,4-Bis(acetamido)-2,4,6-trideoxy-beta-L-altropyranose; Pseudaminic acid; CMP-pseudaminic acid; dTDP-3-acetamido-3,6-dideoxy-alpha-D-galactopyranose; UDP-2-acetamido-3-amino-2,3-dideoxy-alpha-D-glucuronate; UDP-2-acetamido-2-deoxy-alpha-D-ribo-hex-3-uluronate; dTDP-4-acetamido-4,6-dideoxy-alpha-D-galactose; GDP-4-dehydro-3,6-dideoxy-alpha-D-mannose; GDP-beta-L-colitose; GDP-4-amino-4,6-dideoxy-alpha-D-mannose; GDP-4-acetamido-4,6-dideoxy-alpha-D-mannose; dTDP-alpha-D-fucofuranose; UDP-2-acetamido-2,6-dideoxy-beta-L-talose; UDP-2-acetamido-2,6-dideoxy-beta-L-lyxo-4-hexulose; UDP-N-acetyl-beta-L-fucosamine; UDP-2-acetamido-2-deoxy-alpha-D-galacturonamide; UDP-2,3-dideoxy-2-acetamido-3-acetamidino-alpha-D-mannuronic acid; UDP-2-acetamido-4-(D-alanylamino)-2,4,6-trideoxy-alpha-D-glucopyranose; UDP-2-acetamido-4-(D-alanylamino)-2,4,6-trideoxy-alpha-D-mannopyranose; 2-Acetamido-4-(D-alanylamino)-2,4,6-trideoxy-D-mannopyranose; 5-N-Acetyl-7-N-(D-alanyl)-legionaminic acid; CMP-5-N-acetyl-7-N-(D-alanyl)-legionaminic acid; UDP-2,4-diacetamido-2,4,6-trideoxy-beta-L-idose; UDP-2,4-diacetamido-2,4,6-trideoxy-beta-L-gulose; 2,4-Diacetamido-2,4,6-trideoxy-beta-L-gulose; 5,7-Diacetamido-3,5,7,9-tetradeoxy-L-glycero-D-galacto-non-2-ulosonic acid; CMP-5,7-diacetamido-3,5,7,9-tetradeoxy-L-glycero-D-galacto-non-2-ulosonic acid; dTDP-3-acetamido-3,6-dideoxy-alpha-D-glucose; UDP-2-acetamido-2,6-dideoxy-beta-L-mannose; UDP-2-acetamido-2,6-dideoxy-beta-L-glucose; UDP-2-acetamido-2,6-dideoxy-alpha-D-galactose; UDP-2-acetamido-2,6-dideoxy-alpha-D-glucose; UDP-2,6-dideoxy-2-acetamidino-beta-L-galactose; UDP-4-amino-4,6-dideoxy-N-acetyl-beta-L-idosamine; GDP-N-formyl-alpha-D-perosamine; UDP-2-acetamido-4-amino-2,4,6-trideoxy-D-galactose; UDP-2-acetamido-2-deoxy-L-altruronic acid

Modules complete in this genome
* CMP-KDO biosynthesis, ribulose-5P => CMP-KDO (M00063)
* dTDP-L-Rha biosynthesis, Glc-1P => dTDP-L-Rha (M00793)
* UDP-QuiNAc biosynthesis, UDP-GlcNAc => UDP-QuiNAc (M01009)
* UDP-ManNAcA biosynthesis, UDP-GlcNAc => UDP-ManNAcA (M01014)

Related pathways
* Amino sugar and nucleotide sugar metabolism
